# Aminobenzoate degradation - Pollutimonas sp. M17
KEGG pathway poll00627
Organism: Pollutimonas sp. M17 (Prokaryotes > Bacteria > Betaproteobacteria > Pollutimonas)
The steps and any description are KEGG's general ones. This genome's genes are matched to them by orthology.
Class: Metabolism > Xenobiotics biodegradation and metabolism

Reactions:
Anthranilate => Anthraniloyl-CoA. ATP + Anthranilate + CoA <=> AMP + Diphosphate + Anthraniloyl-CoA (R00982, EC 6.2.1.32). Catalysed by 2-aminobenzoate-CoA ligase: OEG81_02690.
Anthraniloyl-CoA => 2-Amino-5-oxocyclohex-1-enecarbonyl-CoA. Anthraniloyl-CoA + Oxygen + 2 NADH + 2 H+ <=> 2-Amino-5-oxocyclohex-1-enecarbonyl-CoA + H2O + 2 NAD+ (R03998, EC 1.14.13.40). Catalysed by anthraniloyl-CoA monooxygenase: OEG81_02670.
Anthraniloyl-CoA => 2-Amino-5-oxocyclohex-1-enecarbonyl-CoA. Anthraniloyl-CoA + Oxygen + 2 NADPH + 2 H+ <=> 2-Amino-5-oxocyclohex-1-enecarbonyl-CoA + H2O + 2 NADP+ (R03999, EC 1.14.13.40). Catalysed by anthraniloyl-CoA monooxygenase: OEG81_02670.
Benzoyl phosphate => Benzoate. Benzoyl phosphate + H2O <=> Benzoate + Orthophosphate (R01421, EC 3.6.1.7). Catalysed by acylphosphatase: OEG81_09180.
Benzoate => Benzoyl-CoA. ATP + Benzoate + CoA <=> AMP + Diphosphate + Benzoyl-CoA (R01422, EC 6.2.1.25). Catalysed by benzoate-CoA ligase: OEG81_13645.
Vanillate => 3,4-Dihydroxybenzoate. Vanillate + Oxygen + NADH + H+ <=> 3,4-Dihydroxybenzoate + NAD+ + H2O + Formaldehyde (R05274, EC 1.14.13.82). Catalysed by vanillate monooxygenase ferredoxin subunit: OEG81_15650.
Phenol => 4-Hydroxybenzoate. 4-Hydroxybenzoate <=> Phenol + CO2 (R01238, EC 4.1.1.61). Catalysed by flavin prenyltransferase: OEG81_02250.
Crotonoyl-CoA => (S)-3-Hydroxybutanoyl-CoA. (S)-3-Hydroxybutanoyl-CoA <=> Crotonoyl-CoA + H2O (R03026, EC 4.2.1.17). Catalysed by enoyl-CoA hydratase: OEG81_02280.
Benzamide => Benzoate. Benzamide + H2O <=> Benzoate + Ammonia (R05590, EC 3.5.1.4). Catalysed by amidase: OEG81_15690.
2-Pyrone-4,6-dicarboxylate => (1E)-4-Oxobut-1-ene-1,2,4-tricarboxylate. 2-Pyrone-4,6-dicarboxylate + H2O <=> (1E)-4-Oxobut-1-ene-1,2,4-tricarboxylate (R04277, EC 3.1.1.57). Catalysed by 2-pyrone-4,6-dicarboxylate lactonase: OEG81_01970.
